Organism: Komagataeibacter rhaeticus. Proteins placed by automatic annotation (unreviewed entries).

Member: gamma-glutamyltransferase (EC 2.3.2.2); glutathione gamma-glutamate hydrolase (EC 3.4.19.13). Genes: ggt (GWK63_11465, A0A181CCK6)
  an N-terminal (5-L-glutamyl)-[peptide] + an alpha-amino acid = 5-L-glutamyl amino acid + an N-terminal L-alpha-aminoacyl-[peptide] [RHEA:23904]
  glutathione + H2O = L-cysteinylglycine + L-glutamate [RHEA:28807]
  an S-substituted glutathione + H2O = an S-substituted L-cysteinylglycine + L-glutamate [RHEA:59468]

Pathway: glutathione metabolism (sulfur metabolism) in Komagataeibacter rhaeticus.
